A KEGG organism pathway
Organism: Photorhabdus akhurstii (Prokaryotes > Bacteria > Enterobacteria > Photorhabdus)
Projected from a reference pathway through KEGG orthologs, so not all of it need apply to this organism.

[Reactions]
  Gangliotriaosylceramide-II3 sulfate => Lactosylceramide sulfate. Gangliotriaosylceramide-II3 sulfate + H2O <=> Lactosylceramide sulfate + N-Acetyl-D-galactosamine (R12963, EC 3.2.1.52). Catalysed by hexosaminidase: B0X70_06775.
  Globoside => alpha-D-Galactosyl-(1->4)-beta-D-galactosyl-(1->4)-beta-D-glucosyl-(1<->1)-ceramide. alpha-D-Galactosyl-(1->4)-beta-D-galactosyl-(1->4)-beta-D-glucosyl-(1<->1)-ceramide + N-Acetyl-D-galactosamine <=> Globoside + H2O (R04184, EC 3.2.1.52). Catalysed by hexosaminidase: B0X70_06775.
  N-Acetyl-D-galactosaminyl-(N-acetylneuraminyl)-D-galactosyl-D-glucosylceramide => GM3. N-Acetyl-D-galactosaminyl-(N-acetylneuraminyl)-D-galactosyl-D-glucosylceramide + H2O <=> GM3 + N-Acetyl-D-galactosamine (R04586, EC 3.2.1.52). Catalysed by hexosaminidase: B0X70_06775.
  GA2 => Lactosylceramide. GA2 + H2O <=> Lactosylceramide + N-Acetyl-D-galactosamine (R03492, EC 3.2.1.52). Catalysed by hexosaminidase: B0X70_06775.

The pathway described above: Sphingolipid metabolism - Photorhabdus akhurstii
KEGG pathway pakh00600
Class: Metabolism > Lipid metabolism
